Murein Recycling in Glutamicibacter mysorens NBRC 103060
Subsystem of EMBL GEMs Glutamicibacter mysorens NBRC 103060, a genome-scale metabolic model of Glutamicibacter mysorens NBRC 103060. It holds 3 reactions and 3 genes.
The model file names no subsystems; reactions are grouped by the subsystem or pathway that their identifiers have in BiGG, VMH, KEGG or MetaCyc, so a group may be only a fragment of its pathway.

- H2O + Two disacharide linked murein units, pentapeptide crosslinked tetrapeptide (A2pm->D-ala) (middle of chain) -> Two linked disacharide pentapeptide and tetrapeptide murein units (uncrosslinked, middle of chain) in the periplasm. Murein D,D-endopeptidase (murein5px4p) (periplasm), encoded by WP_066142610.1.
- Two linked disacharide tetrapeptide murein units (uncrosslinked, middle of chain) -> 2 N-Acetyl-D-glucosamine(anhydrous)N-Acetylmuramyl-tetrapeptide in the periplasm. Murein lytic transglycosylase (murein4p4p) (periplasm), encoded by WP_083515695.1 or WP_083515714.1.
- N-Acetyl-D-glucosamine(anhydrous)N-Acetylmuramyl-tetrapeptide + H2O -> L-alanine-D-glutamate-meso-2,6-diaminoheptanedioate-D-alanine + N-Acetyl-D-glucosamine(anhydrous)N-Acetylmuramic acid in the periplasm. N-Acetyl-D-glucosamine(anhydrous)N-Acetylmuramyl-tetrapeptide amidase (periplasm), no gene assigned.

Genes: WP_066142610.1, WP_083515695.1, WP_083515714.1